# beta-Alanine metabolism - Tateyamaria omphalii
KEGG pathway tom00410
Organism: Tateyamaria omphalii (Prokaryotes > Bacteria > Alphaproteobacteria > Tateyamaria)
Genes are placed on KEGG's reference pathway by orthology. The organism may not use every step.
Class: Metabolism > Metabolism of other amino acids

[Pyrimidine degradation, uracil => beta-alanine, thymine => 3-aminoisobutanoate (module M00046, complete in this genome)]
1) Uracil <=> 5,6-Dihydrouracil. 5,6-Dihydrouracil + NAD+ <=> Uracil + NADH + H+ (R00977, EC 1.3.1.1). Catalysed by dihydropyrimidine dehydrogenase (NAD+) subunit PreT: BWR18_19075; dihydropyrimidine dehydrogenase (NAD+) subunit PreA: BWR18_19080.
2) 5,6-Dihydrouracil <=> 3-Ureidopropionate. 5,6-Dihydrouracil + H2O <=> 3-Ureidopropionate (R02269, EC 3.5.2.2). Catalysed by dihydropyrimidinase: BWR18_19105.
3) 3-Ureidopropionate <=> beta-Alanine. 3-Ureidopropionate + H2O <=> beta-Alanine + CO2 + Ammonia (R00905, EC 3.5.1.6). Catalysed by beta-ureidopropionase / N-carbamoyl-L-amino-acid hydrolase: BWR18_18265, BWR18_19095.
4) New starting compound: Thymine => (R)-5,6-Dihydrothymine. (R)-5,6-Dihydrothymine + NAD+ <=> Thymine + NADH + H+ (R11026, EC 1.3.1.1). Catalysed by dihydropyrimidine dehydrogenase (NAD+) subunit PreT: BWR18_19075; dihydropyrimidine dehydrogenase (NAD+) subunit PreA: BWR18_19080.
5) (R)-5,6-Dihydrothymine => (R)-3-Ureidoisobutyrate. (R)-5,6-Dihydrothymine + H2O <=> (R)-3-Ureidoisobutyrate (R03055, EC 3.5.2.2). Catalysed by dihydropyrimidinase: BWR18_19105.
6) (R)-3-Ureidoisobutyrate => (R)-3-Amino-2-methylpropanoate. (R)-3-Ureidoisobutyrate + H2O <=> (R)-3-Amino-2-methylpropanoate + CO2 + Ammonia (R04666, EC 3.5.1.6). Catalysed by beta-ureidopropionase / N-carbamoyl-L-amino-acid hydrolase: BWR18_18265, BWR18_19095.

[Further reactions]
Propenoyl-CoA <=> 3-Hydroxypropionyl-CoA. 3-Hydroxypropionyl-CoA <=> Propenoyl-CoA + H2O (R03045, EC 4.2.1.17). Catalysed by 3-hydroxyacyl-CoA dehydrogenase / enoyl-CoA hydratase / 3-hydroxybutyryl-CoA epimerase: BWR18_03145.
3-Oxopropanoate => Acetyl-CoA. 3-Oxopropanoate + CoA + NAD+ <=> Acetyl-CoA + CO2 + NADH + H+ (R00705, EC 1.2.1.18, 1.2.1.27). Catalysed by malonate-semialdehyde dehydrogenase (acetylating) / methylmalonate-semialdehyde dehydrogenase: BWR18_05420.
3-Oxopropanoate => Acetyl-CoA. 3-Oxopropanoate + CoA + NADP+ <=> Acetyl-CoA + CO2 + NADPH + H+ (R00706, EC 1.2.1.18). Catalysed by malonate-semialdehyde dehydrogenase (acetylating) / methylmalonate-semialdehyde dehydrogenase: BWR18_05420.
beta-Alanine => Pantothenate. ATP + (R)-Pantoate + beta-Alanine <=> AMP + Diphosphate + Pantothenate (R02473, EC 6.3.2.1). Catalysed by pantoate--beta-alanine ligase: BWR18_20390.
Malonyl-CoA => Acetyl-CoA. Malonyl-CoA <=> Acetyl-CoA + CO2 (R00233, EC 4.1.1.9). Catalysed by malonyl-CoA decarboxylase: BWR18_19265.
3-Aminopropanal => beta-Alanine. 3-Aminopropanal + NAD+ + H2O <=> beta-Alanine + NADH + H+ (R00904, EC 1.2.1.3). Catalysed by aldehyde dehydrogenase (NAD+): BWR18_20335, BWR18_17945.
4-Aminobutyraldehyde => 4-Aminobutanoate. 4-Aminobutyraldehyde + NAD+ + H2O <=> 4-Aminobutanoate + NADH + H+ (R02549, EC 1.2.1.3). Catalysed by aldehyde dehydrogenase (NAD+): BWR18_20335, BWR18_17945.

[Modules complete in this genome]
Pyrimidine degradation, uracil => beta-alanine, thymine => 3-aminoisobutanoate (M00046)
